Protein homeostasis > ubiquitin-proteasome system > membrane-associated protein degradation > ER-associated protein degradation (ERAD) > delivery to proteasome > ubiquitin shuttling factor (RAD23)
Aegilops tauschii, MapMan bin assignment (PLAZA 5.0)

Identifier: 19.2.4.2.4.1
Parent bin: Protein homeostasis > ubiquitin-proteasome system > membrane-associated protein degradation > ER-associated protein degradation (ERAD) > delivery to proteasome

Genes assigned to this bin (3):
- AET5Gv20502700
- AET6Gv20382200
- AET7Gv20521000
